5-methoxycarbonylmethyl-2-thiouridine-tRNA biosynthesis in Daphnia atkinsoni

Class: tRNA modification. Proteins placed by automatic annotation (unreviewed entries).

Member: tRNA carboxymethyluridine synthase (EC 2.3.1.311). Genes: EOG090X02DF (A0A4Y7LWZ4)
  uridine(34) in tRNA + acetyl-CoA + S-adenosyl-L-methionine + H2O = 5-(carboxymethyl)uridine(34) in tRNA + 5'-deoxyadenosine + L-methionine + CoA + 2 H(+) [RHEA:61020]
